Organism: Spirodela polyrhiza
Source: MapMan bin assignment (MapMan store resource 545)

Subgroup 1 (10):
spipo0g0029800, spipo1g0067100, spipo4g0113800, spipo1g0013100, spipo0g0034300, spipo0g0029900, spipo9g0040900, spipo17g0019800, spipo11g0030500, spipo2g0096100

Subgroup 2 (3):
spipo10g0007100, spipo21g0037700, spipo32g0006200

Subgroup 3 (1):
spipo1g0104500

Subgroup 4 (1):
spipo1g0090700

Subgroup 5 (9):
spipo10g0030500 spipo10g0031400 spipo10g0031500 spipo10g0031600 spipo10g0031700 spipo10g0031800 spipo10g0032000 spipo10g0032600 spipo19g0000900

Subgroup 6 (1):
spipo26g0004900

Subgroup 7 (1):
spipo1g0031800

MapMan bin: Protein homeostasis > proteolysis > serine-type peptidase activities > S8-class protease (subtilisin) families
Identifier: 19.4.2.1
Parent bin: Protein homeostasis > proteolysis > serine-type peptidase activities
Child terms with annotated genes: Protein homeostasis > proteolysis > serine-type peptidase activities > S8-class protease (subtilisin) families > protease (SBT1) (10); Protein homeostasis > proteolysis > serine-type peptidase activities > S8-class protease (subtilisin) families > protease (SBT2) (3); Protein homeostasis > proteolysis > serine-type peptidase activities > S8-class protease (subtilisin) families > protease (SBT3) (1); Protein homeostasis > proteolysis > serine-type peptidase activities > S8-class protease (subtilisin) families > protease (SBT4) (1); Protein homeostasis > proteolysis > serine-type peptidase activities > S8-class protease (subtilisin) families > protease (SBT5) (9); Protein homeostasis > proteolysis > serine-type peptidase activities > S8-class protease (subtilisin) families > protease (SBT6.1) (1); Protein homeostasis > proteolysis > serine-type peptidase activities > S8-class protease (subtilisin) families > protease (SBT6.2) (1)
